Nitrate reduction (assimilation) in Cyclobacterium marinum DSM 745

Class: Nitrogen metabolism. Proteins placed by automatic annotation (unreviewed entries).

Other members. Genes: Cycma_3744 (G0J2W9)
